MapMan bin: RNA processing > ribonuclease activities
Species: Setaria italica
Database: MapMan bin assignment (PLAZA 5.0)
Identifier: 16.6
Parent bin: RNA processing
Child terms with annotated genes: RNA processing > ribonuclease activities > endoribonuclease (RNase Z) (7); RNA processing > ribonuclease activities > protein-only ribonuclease (RNase P) (3); RNA processing > ribonuclease activities > RNA-dependent RNase P complex (13)

RNA processing > ribonuclease activities > endoribonuclease (RNase Z) (7):
- Seita.1G010500
- Seita.1G010800
- Seita.1G011400
- Seita.1G011500
- Seita.1G038100
- Seita.2G249600
- Seita.5G007100

RNA processing > ribonuclease activities > protein-only ribonuclease (RNase P) (3):
Seita.3G001600, Seita.5G466000, Seita.1G121900

RNA processing > ribonuclease activities > RNA-dependent RNase P complex (13):
Seita.7G334600, Seita.4G257300, Seita.5G188200, Seita.2G292300, Seita.8G046100, Seita.2G405100, Seita.8G001100, Seita.3G208200, Seita.9G528100, Seita.7G098000, Seita.7G044100, Seita.3G264400, Seita.9G102600
